MapMan bin: Protein biosynthesis > ribosome biogenesis > small ribosomal subunit (SSU) > SSU proteome > component RPS24
Species: Asparagus officinalis
Database: MapMan bin assignment (PLAZA 5.0)
Identifier: 17.1.3.1.25
Parent bin: Protein biosynthesis > ribosome biogenesis > small ribosomal subunit (SSU) > SSU proteome

Genes assigned to this bin (3):
- evm.TU.AsparagusV1_01.2043.V1.1
- evm.TU.AsparagusV1_01.283.V1.1
- evm.TU.AsparagusV1_06.1218.V1.1
